Pantothenate and coenzyme A biosynthesis III

Organism: Cannabis sativa subsp. indica
Source: Plant Reactome R-CSK-1119394

Inferred computationally, by protein orthology, from the curated rice pathway; names of forms and residue numbers follow that pathway's proteins.

Parent pathway: Cofactor biosyntheses

Steps, following the curated links (steps without a link are placed after those that make their inputs):

Reaction 1: pantoyl lactone+beta-alanine->pantothenate
Reaction: pantoyl lactone + b-Ala => PanK
Compartment: cytosol
Enzyme or catalyst: PK24253.1, pantoate-beta-alanine ligase activity (EC 6.3.2.1)
Where:
  pantoyl lactone = (R)-pantolactone
  b-Ala = beta-alanine zwitterion
  PanK = (R)-pantothenate
Leads to: step 2

Reaction 2: Pantothenate kinase
Reaction: PanK + ATP => ADP + PPanK
Compartment: cytosol
Enzyme or catalyst: Pantothenate kinase.
Where:
  PPanK = (R)-4'-phosphonatopantothenate(3-)
  Pantothenate kinase. = any of PK20095.1, Homologues of pantothenate kinase (LOC_OS09G36270.1), Homologues of pantothenate kinase (LOC_OS09G32820.1)
  Homologues of pantothenate kinase (LOC_OS09G36270.1) = any of PK20479.1, PK05855.1
  Homologues of pantothenate kinase (LOC_OS09G32820.1) = any of PK19542.1, PK04195.1
Follows, from another pathway: Pantoate--beta-alanine ligase (in Pantothenate biosynthesis I)

Reaction 3: Pantetheine-phosphate adenylyltransferase
Reaction: ATP + PPANT => DP-CoA + PPi
Compartment: cytosol
Enzyme or catalyst: Homologues of Pantetheine-phosphate adenylyltransferase (LOC_OS03G42730.1)
Where:
  PPANT = D-pantetheine 4'-phosphate(2-)
  DP-CoA = 3'-dephospho-CoA(2-)
  Homologues of Pantetheine-phosphate adenylyltransferase (LOC_OS03G42730.1) = any of PK06843.1, PK12920.1, PK14234.1, PK02272.1, PK03776.1, PK29094.1, PK03490.1, PK12990.1, PK24308.1, PK08447.1, PK00202.1, PK22272.1, PK20388.1, PK00338.1, PK00730.1, PK08244.1, PK05673.1, PK09924.1, PK16464.1, PK06703.1, PK27456.1, PK17072.1, PK05575.1, PK16878.1, PK15741.1, PK17937.1, PK16737.1, PK17453.1, PK00753.1, PK15546.1, PK28943.1, PK05369.1, PK06868.1, PK27254.1, PK26138.1, PK22561.1, PK00098.1

Members (43): PK00098.1, PK00202.1, PK00338.1, PK00730.1, PK00753.1, PK02272.1, PK03490.1, PK03776.1, PK04195.1, PK05369.1, PK05575.1, PK05673.1, PK05855.1, PK06703.1, PK06843.1, PK06868.1, PK08244.1, PK08447.1, PK09924.1, PK12920.1, PK12990.1, PK14234.1, PK15546.1, PK15741.1, PK16464.1, PK16737.1, PK16878.1, PK17072.1, PK17453.1, PK17937.1, PK19542.1, PK20095.1, PK20388.1, PK20479.1, PK22272.1, PK22561.1, PK24253.1, PK24308.1, PK26138.1, PK27254.1, PK27456.1, PK28943.1, PK29094.1